# Fhl1
Organism: Mus musculus (translated from human by orthology)
Identifier: P97447
Protein name: Four and a half LIM domains protein 1

Regulation collected from pathway and interaction resources:
Ring1 (E3 ubiquitin-protein ligase RING1) activates Fhl1 [Cui2007, HPRD, Lit-BM-17, NetPath, SIGNOR, SPIKE, Wang; PMID 15710417, 14999091]
Pias1 (E3 SUMO-protein ligase PIAS1) inhibits Fhl1 [SIGNOR; PMID 17509614]
Src (Proto-oncogene tyrosine-protein kinase Src) activates Fhl1 [PhosphoSite, REACH, SIGNOR, Sparser; PMID 29434030]
Tlx1 acts on Fhl1 [SPIKE; PMID 18073142]
Signalling regulators without a cited paper, each activates Fhl1: Tgfbr2 [Wang]
Ar (Androgen receptor) regulates transcription of Fhl1 [HTRIdb; PMID 20610535]
E2f4 (Transcription factor E2F4) regulates transcription of Fhl1 [HTRIdb; PMID 17531812]
Hoxd13 (Homeobox protein Hox-D13) induces transcription of Fhl1 [ExTRI, GEREDB, TRRUST, DoRothEA confidence D; PMID 18758158]
Tlx1 induces transcription of Fhl1 [ExTRI, NTNU.Curated, TRRUST, DoRothEA confidence D; PMID 18073142]
Transcription factors without a cited paper, each regulates transcription of Fhl1: Hif1a [TFe, DoRothEA confidence A]
Sumoylation at Lys144 by Pias1 [SIGNOR; PMID 17509614]
Phosphorylation at Tyr149 by Src [PhosphoSite, REACH, SIGNOR, Sparser; PMID 29434030]
Phosphorylation at Tyr272 by Src [PhosphoSite]
Binding partners, no direction known: Akap12 [HINT, IntAct, Lit-BM-17; PMID 35271311, 21900206, 23414517]; Fhl2 [HPRD, SPIKE; PMID 12432079, 16713569]; Hivep3 [Cui2007, HPRD, Lit-BM-17, Wang; PMID 14999091]; Mybpc1 [HINT, HPRD, Lit-BM-17; PMID 16407297, 23414517]; Prnp [HINT, Lit-BM-17, SPIKE; PMID 18482256, 28671123]; Ttn [HINT, Lit-BM-17; PMID 22778266, 23414517]